IMP biosynthesis via salvage pathway in Rufibacter ruber

Class: Purine metabolism. Proteins placed by automatic annotation (unreviewed entries).

Sub-pathway: IMP from hypoxanthine
Step 1 of 1: hypoxanthine phosphoribosyltransferase (EC 2.4.2.8). Genes: FHS90_001704 (A0A839GQ39)
  GMP + diphosphate = guanine + 5-phospho-alpha-D-ribose 1-diphosphate [RHEA:25424]
  IMP + diphosphate = hypoxanthine + 5-phospho-alpha-D-ribose 1-diphosphate [RHEA:17973]
